Organism: Pedobacter cryophilus. Proteins placed by automatic annotation (unreviewed entries).

Member: tRNA-guanosine(34) preQ1 transglycosylase (EC 2.4.2.29). Genes: tgt (FA046_16815, A0A4U1BUC7)
  7-aminomethyl-7-carbaguanine + guanosine(34) in tRNA = 7-aminomethyl-7-carbaguanosine(34) in tRNA + guanine [RHEA:24104]
Member: S-adenosylmethionine:tRNA ribosyltransferase-isomerase (EC 2.4.99.17). Genes: queA (FA046_14835, A0A4U1BZD8)
  7-aminomethyl-7-carbaguanosine(34) in tRNA + S-adenosyl-L-methionine = epoxyqueuosine(34) in tRNA + adenine + L-methionine + 2 H(+) [RHEA:32155]
Member: epoxyqueuosine reductase (EC 1.17.99.6). Genes: queG (FA046_16990, A0A4U1BTI8)
  epoxyqueuosine(34) in tRNA + AH2 = queuosine(34) in tRNA + A + H2O [RHEA:32159]

Pathway: tRNA-queuosine biosynthesis (trna modification) in Pedobacter cryophilus.
